GMP biosynthesis via salvage pathway in Roseivivax halotolerans

Class: Purine metabolism. Proteins placed by automatic annotation (unreviewed entries).

Sub-pathway: GMP from guanine
Step 1 of 1: hypoxanthine phosphoribosyltransferase (EC 2.4.2.8); xanthine phosphoribosyltransferase (EC 2.4.2.22). Genes: gpt (SAMN05421853_109131, A0A1I5ZF11)
  IMP + diphosphate = hypoxanthine + 5-phospho-alpha-D-ribose 1-diphosphate [RHEA:17973]
  GMP + diphosphate = guanine + 5-phospho-alpha-D-ribose 1-diphosphate [RHEA:25424]
  XMP + diphosphate = xanthine + 5-phospho-alpha-D-ribose 1-diphosphate [RHEA:10800]
